# FOSL2
Organism: Homo sapiens
Evidence: text mining, prediction, high-throughput screens or automatic expansion of pathway diagrams; not curated as such by hand
Identifier: P15408
Protein name: Fos-related antigen 2

Text-mined or predicted regulation:
CDK1 (Cyclin-dependent kinase 1) acts on FOSL2 [NetworKIN; PMID 17570479]
CDK2 (Cyclin-dependent kinase 2) acts on FOSL2 [NetworKIN; PMID 17570479]
EGF (Pro-epidermal growth factor) acts on FOSL2 [BEL-Large-Corpus; PMID 17081983]
GSK3B (Glycogen synthase kinase-3 beta) acts on FOSL2 [NetworKIN; PMID 17570479]
MAPK9 (Mitogen-activated protein kinase 9) acts on FOSL2 [NetworKIN; PMID 17570479]
E2F4 (Transcription factor E2F4) regulates transcription of FOSL2 [HTRIdb, PAZAR, DoRothEA confidence D; PMID 17531812]
ESR1 (Estrogen receptor) regulates transcription of FOSL2 [HTRIdb, PAZAR, DoRothEA confidence D; PMID 18414489]
FOS (Protein c-Fos) induces transcription of FOSL2 [ENCODE-proximal, GEREDB, PAZAR, DoRothEA confidence D; PMID 7862446]
JUN (Transcription factor Jun) induces transcription of FOSL2 [GEREDB; PMID 7862446]
Transcription factors without a cited paper, each regulates transcription of FOSL2: CEBPA [JASPAR, PAZAR, DoRothEA confidence C]; CTCF, EGR1, FOXA1, GATA2, HNF4A, MITF, STAT1, TFAP2C, TP53 [PAZAR, DoRothEA confidence D]; CTCFL, E2F5, E2F6, EPAS1, ETS1, FLI1, GATA6, IRF2, IRF9, KLF1, KLF5, LYL1, MAX, MAZ, MXI1, MYCN, NR1H2, NRF1, PROX1, RUNX1, SOX9, TBP, TFAP4, ZNF24, ZNF584, ZNF589, ZNF83 [ReMap, DoRothEA confidence D]; E2F1 [ENCODE-proximal, ReMap, DoRothEA confidence D]; FOSL2, JUND, NR3C1, SRF [ENCODE-proximal]; MYC [ARACNe-GTEx, ReMap, DoRothEA confidence C]; PRDM14 [PAZAR, ReMap, DoRothEA confidence B]; STAT5B [IntAct, DoRothEA confidence D]; ZNF263 [ENCODE-proximal, PAZAR, DoRothEA confidence D]
Phosphorylation at Ser200 by CDK2 [KEA; PMID 17570479]; GSK3B [KEA; PMID 17570479]; MAPK9 [KEA; PMID 17570479]
Phosphorylation at Ser230 by CDK1 [KEA; PMID 17570479]; GSK3B [KEA; PMID 17570479]
Phosphorylation at Ser308 by EGF [BEL-Large-Corpus; PMID 17081983]
Phosphorylation at Ser320 by EGF [BEL-Large-Corpus; PMID 17081983]